Organism: Aquarana catesbeiana. Proteins placed by automatic annotation (unreviewed entries).

Sub-pathway: alpha-D-glucosamine 6-phosphate from D-fructose 6-phosphate
Step 1 of 1: glutamine--fructose-6-phosphate transaminase (isomerizing) (EC 2.6.1.16). Genes: AB205_0166250 (A0A2G9SAT6)
  D-fructose 6-phosphate + L-glutamine = D-glucosamine 6-phosphate + L-glutamate [RHEA:13237]

Pathway: UDP-N-acetyl-alpha-D-glucosamine biosynthesis (nucleotide-sugar biosynthesis) in Aquarana catesbeiana.
